# WNT2
Organism: Pan troglodytes
Protein name: Protein Wnt-2

Receptors in cell-cell communication lists:
FZD1: listed by ConnectomeDB2025; inferred from the human pair; PMID 10557084
FZD2: listed by ConnectomeDB2025; inferred from the human pair; PMID 32766155
FZD4: listed by ConnectomeDB2025; inferred from the human pair; PMID 18302287
FZD5: listed by ConnectomeDB2025; inferred from the human pair; PMID 11092808
FZD6: listed by ConnectomeDB2025; inferred from the human pair; PMID 24873871
FZD8: listed by ConnectomeDB2025; inferred from the human pair; PMID 23815780
FZD9: listed by ConnectomeDB2025; inferred from the human pair; PMID 12138115
LRP5: listed by ConnectomeDB2025; inferred from the human pair; PMID 33545636
LRP6: listed by ConnectomeDB2025; inferred from the human pair; PMID 20713706